Coenzyme metabolism > iron-sulfur cluster assembly machinery > mitochondrial ISC system > assembly phase > scaffold protein (ISU)
Chenopodium quinoa, MapMan bin assignment (PLAZA 5.0)

Identifier: 7.11.2.1.2
Parent bin: Coenzyme metabolism > iron-sulfur cluster assembly machinery > mitochondrial ISC system > assembly phase

Genes assigned to this bin (2):
- AUR62030955
- LOC110700385 (iron-sulfur cluster assembly protein 1-like)
